One subsystem of 16bestgem Saccharina latissima FEMALE, a genome-scale metabolic model of Saccharina latissima: 3 reactions and 7 genes.

1. CTP:D-ribitol-5-phosphate cytidylyltransferase
   CTP + D-ribitol 5-phosphate + H+ => CDP-ribitol + diphosphate  (cytosol)
   Genes: S_latissima_F_contig1141_1172_1

2. choline kinase
   choline + ATP => H+ + phosphocholine + ADP  (cytosol)
   Genes: (S_latissima_F_contig1752_4825_1) or (S_latissima_F_contig597_13736_1) or (S_latissima_F_contig597_13736_1 and S_latissima_F_contig72_15072_1) or (S_latissima_F_contig1708_4663_1)

3. CTP:choline-phosphate cytidylyltransferase
   CTP + phosphocholine + H+ => CDP-choline + diphosphate  (cytosol)
   Genes: (S_latissima_F_contig310_9517_1) or (S_latissima_F_contig83_16167_1)

Subsystem: type IV lipoteichoic acid biosynthesis (S. pneumoniae)